# Efcc1
Organism: Rattus norvegicus (translated from human by orthology)
Evidence: text mining, prediction, high-throughput screens or automatic expansion of pathway diagrams; not curated as such by hand
Identifier: D3ZRE8

Text-mined or predicted regulation:
- Transcription factors without a cited paper, each regulates transcription of Efcc1: A0A8I5ZMQ8, Egr1, Ets1, Fos, Hnf4a, Mitf, Tfap2c [PAZAR, DoRothEA confidence D]; A6K0R2, Nfyb [ReMap, DoRothEA confidence D]